One subsystem of Path2Models BMID000000142642, a genome-scale metabolic model of Methylocystis sp. (strain SC2): 10 reactions and 12 genes.
The model assigns no subsystems; reactions are grouped by the KEGG pathway of their KEGG reaction, so a group may be only a fragment of its pathway. Arrows are two-way because the pipeline did not curate directions.

1. (S)-3-Hydroxybutanoyl-CoA hydro-lyase, EC 4.2.1.-, 4.2.1.116, 4.2.1.17, 4.2.1.55
   H2O + crotonoyl-CoA(4-) <-> (S)-3-hydroxybutanoyl-CoA(4-)  (intracellular)
   Genes: BN69_1001 or BN69_3356 or BN69_3665

2. (S)-3-Hydroxybutanoyl-CoA:NAD+ oxidoreductase, EC 1.1.1.157, 1.1.1.211, 1.1.1.35
   H(+) + NADH(2-) + acetoacetyl-CoA(4-) <-> (S)-3-hydroxybutanoyl-CoA(4-) + NAD(+)  (intracellular)
   Genes: BN69_3356 or BN69_2096

3. 2-oxoadipate dehydrogenase complex, EC 1.2.1.52, 1.2.4.2, 1.8.1.4, 2.3.1.61
   CoA + 2-oxoadipate(2-) + NAD(+) <-> NADH(2-) + CO(2) + glutaryl-CoA(5-)  (intracellular)
   Genes: BN69_1991

4. Acetyl-CoA:acetyl-CoA C-acetyltransferase, EC 2.3.1.16, 2.3.1.9
   CoA + acetoacetyl-CoA(4-) <-> 2 acetyl-CoA(4-)  (intracellular)
   Genes: BN69_1000 or BN69_3068 or BN69_3358

5. 5-Hydroxykynurenamine:oxygen oxidoreductase(deaminating)(flavin-containing), EC 1.4.3.4
   H2O + 5-hydroxykynurenamine + dioxygen <-> NH4(+) + H2O + hydrogen peroxide + quinoline-4,6-diol  (intracellular)
   Genes: BN69_2636

6. L-tryptophan indole-lyase (deaminating; pyruvate-forming), EC 4.1.99.1
   H2O + L-tryptophan zwitterion <-> NH4(+) + pyruvate + indole  (intracellular)
   Genes: BN69_2860

7. 3-Hydroxykynurenamine:oxygen oxidoreductase(deaminating)(flavin-containing), EC 1.4.3.4
   dioxygen + 3-Hydroxykynurenamine <-> NH4(+) + hydrogen peroxide + quinoline-4,8-diol  (intracellular)
   Genes: BN69_2636

8. 5-Hydroxytryptamine:oxygen oxidoreductase(deaminating)(flavin-containing), EC 1.4.3.21, 1.4.3.22, 1.4.3.4
   H(+) + H2O + serotonin + dioxygen <-> H(+) + (5-hydroxyindol-3-yl)acetaldehyde + NH4(+) + hydrogen peroxide  (intracellular)
   Genes: BN69_2636

9. Tryptamine:oxygen oxidoreductase(deaminating), EC 1.4.3.21, 1.4.3.22, 1.4.3.4
   H(+) + H2O + dioxygen + tryptaminium <-> H(+) + NH4(+) + hydrogen peroxide + indole-3-acetaldehyde  (intracellular)
   Genes: BN69_2636

10. Indole-3-acetamide amidohydrolase, EC 3.5.1.4
   H2O + indole-3-acetamide <-> NH4(+) + indole-3-acetate  (intracellular)
   Genes: BN69_1549 or BN69_3467

Subsystem: Tryptophan metabolism